Organism: Cyanoderma ruficeps. Proteins placed by automatic annotation (unreviewed entries).

Sub-pathway: acetoacetyl-CoA from succinyl-CoA
Step 1 of 1: 3-oxoacid CoA-transferase (EC 2.8.3.5). Genes: ENSCRFG00000005983.1 (A0A8C3QKQ0)
  a 3-oxo acid + succinyl-CoA = a 3-oxoacyl-CoA + succinate [RHEA:24564]
  acetoacetate + succinyl-CoA = acetoacetyl-CoA + succinate [RHEA:25480]

Pathway: succinyl-CoA degradation (ketone metabolism) in Cyanoderma ruficeps.
